# Integrated stress response (ISR) signaling pathway - Leucobacter tenebrionis
KEGG pathway ltn04156
Organism: Leucobacter tenebrionis (Prokaryotes > Bacteria > Actinomycetota > Leucobacter)
Projected from a reference pathway through KEGG orthologs, so not all of it need apply to this organism.
Class: Cellular Processes > Cell growth and death

## Genes
* KVY00_01445: tRNA-Ile [K14230]
* KVY00_03080: tRNA-Met [K14230]
* KVY00_03090: tRNA-Met [K14230]
* KVY00_10440: tRNA-Met [K14230]
* dnaK (KVY00_07565): molecular chaperone DnaK [K04043]
* groL (KVY00_05895): chaperonin GroEL [K04077; EC 5.6.1.7]
